Glycerophospholipid metabolism in Azoarcus toluclasticus ATCC 700605 MF63
Subsystem of EMBL GEMs Azoarcus toluclasticus ATCC 700605 MF63, a genome-scale metabolic model of Azoarcus toluclasticus ATCC 700605 MF63. It holds 151 reactions and 21 genes.
The model file names no subsystems; reactions are grouped by the subsystem or pathway that their identifiers have in BiGG, VMH, KEGG or MetaCyc, so a group may be only a fragment of its pathway.

1. Acyl-(acyl carrier protein):phosphate acyltransferase (C12:0) (ACPPAT120)
   Dodecanoyl-ACP (n-C12:0ACP) + H+ + Phosphate => Acyl carrier protein + Dodecanoly-phosphate (n-C12:0)  (cytosol)
   Genes: WP_026296271.1 or (WP_004255952.1 and WP_026296271.1)

2. Acyl-phosphate:glycerol-3-phosphate acyltransferase (C12:0) (APG3PAT120)
   Dodecanoly-phosphate (n-C12:0) + Glycerol 3-phosphate => 1-dodecanoyl-sn-glycerol 3-phosphate + H+ + Phosphate  (cytosol)
   Genes: WP_018990774.1

3. 1-tetradecanoyl-sn-glycerol 3-phosphate O-acyltransferase (n-C12:0) (AGPAT120), EC 2.3.1.51
   1-dodecanoyl-sn-glycerol 3-phosphate + Dodecanoyl-ACP (n-C12:0ACP) => Acyl carrier protein + 1,2-didodecanoyl-sn-glycerol 3-phosphate  (cytosol)
   Genes: WP_018988037.1 or WP_018989123.1

4. CDP-diacylglycerol synthetase (n-C12:0) (DASYN120), EC 2.7.7.41
   CTP + H+ + 1,2-didodecanoyl-sn-glycerol 3-phosphate => CDP-1,2-didodecanoylglycerol + Diphosphate  (cytosol)
   Genes: WP_018992033.1

5. Phosphatidylglycerol synthase (n-C12:0) (PGSA120), EC 2.7.8.5
   CDP-1,2-didodecanoylglycerol + Glycerol 3-phosphate => CMP + H+ + Phosphatidylglycerophosphate (didodecanoyl, n-C12:0)  (cytosol)
   Genes: WP_018988298.1 or WP_018992311.1

6. Phosphatidylglycerol phosphate phosphatase (n-C14:0) (PGPP120), EC 3.1.3.27
   H2O + Phosphatidylglycerophosphate (didodecanoyl, n-C12:0) => Phosphatidylglycerol (didodecanoyl, n-C12:0) + Phosphate  (cytosol)
   Genes: WP_018988419.1

7. Phosphatidylserine syntase (n-C12:0) (PSSA120), EC 2.7.8.8
   CDP-1,2-didodecanoylglycerol + L-Serine => CMP + H+ + Phosphatidylserine (didodecanoyl, n-C12:0)  (cytosol)
   Genes: WP_018988852.1

8. Phosphatidylserine decarboxylase (n-C12:0) (PSD120), EC 4.1.1.65
   H+ + Phosphatidylserine (didodecanoyl, n-C12:0) => CO2 + Phosphatidylethanolamine (didodecanoyl, n-C12:0)  (cytosol)
   Genes: WP_018988851.1

9. Phosphatidate phosphatase (n-C12:0) (PAPA120)
   H2O + 1,2-didodecanoyl-sn-glycerol 3-phosphate => 1,2-Diacyl-sn-glycerol (didodecanoyl, n-C12:0) + Phosphate  (cytosol)

10. Diacylglycerol kinase (n-C12:0) (DAGK120)
   1,2-Diacyl-sn-glycerol (didodecanoyl, n-C12:0) + ATP => ADP + H+ + 1,2-didodecanoyl-sn-glycerol 3-phosphate  (cytosol)
   Genes: WP_018988042.1

11. Acylphosphatase (C12:0) (APH120)
   Dodecanoly-phosphate (n-C12:0) + H2O => Dodecanoate (n-C12:0) + 2 H+ + Phosphate  (cytosol)
   Genes: WP_018990754.1

12. 2-acyl-glycerophospho-ethanolamine acyltransferase (n-C12:0) (2AGPEAT120)
   2-Acyl-sn-glycero-3-phosphoethanolamine (n-C12:0) + ATP + Dodecanoate (n-C12:0) => AMP + Phosphatidylethanolamine (didodecanoyl, n-C12:0) + Diphosphate  (cytosol)
   Genes: WP_018988037.1 or WP_018989409.1 or WP_018989410.1

13. 2-acyl-glycerophospho-glycerol acyltransferase (n-C12:0) (2AGPGAT120)
   2-Acyl-sn-glycero-3-phosphoglycerol (n-C12:0) + ATP + Dodecanoate (n-C12:0) => AMP + Phosphatidylglycerol (didodecanoyl, n-C12:0) + Diphosphate  (cytosol)
   Genes: WP_018988037.1 or WP_018989409.1 or WP_018989410.1

14. Acyl-(acyl carrier protein):phosphate acyltransferase (C14:0) (ACPPAT140)
   H+ + Myristoyl-ACP (n-C14:0ACP) + Phosphate => Acyl carrier protein + Tetradecanoyl-phosphate (n-C14:0)  (cytosol)
   Genes: WP_026296271.1 or (WP_004255952.1 and WP_026296271.1)

15. Acyl-phosphate:glycerol-3-phosphate acyltransferase (C14:0) (APG3PAT140)
   Glycerol 3-phosphate + Tetradecanoyl-phosphate (n-C14:0) => 1-tetradecanoyl-sn-glycerol 3-phosphate + H+ + Phosphate  (cytosol)
   Genes: WP_018990774.1

16. 1-tetradecanoyl-sn-glycerol 3-phosphate O-acyltransferase (n-C14:0) (AGPAT140), EC 2.3.1.51
   1-tetradecanoyl-sn-glycerol 3-phosphate + Myristoyl-ACP (n-C14:0ACP) => Acyl carrier protein + 1,2-ditetradecanoyl-sn-glycerol 3-phosphate  (cytosol)
   Genes: WP_018988037.1 or WP_018989123.1

17. CDP-diacylglycerol synthetase (n-C14:0) (DASYN140), EC 2.7.7.41
   CTP + H+ + 1,2-ditetradecanoyl-sn-glycerol 3-phosphate => CDP-1,2-ditetradecanoylglycerol + Diphosphate  (cytosol)
   Genes: WP_018992033.1

18. Phosphatidylglycerol synthase (n-C14:0) (PGSA140)
   CDP-1,2-ditetradecanoylglycerol + Glycerol 3-phosphate => CMP + H+ + Phosphatidylglycerophosphate (ditetradecanoyl, n-C14:0)  (cytosol)
   Genes: WP_018988298.1

19. Phosphatidylglycerol phosphate phosphatase (n-C14:0) (PGPP140)
   H2O + Phosphatidylglycerophosphate (ditetradecanoyl, n-C14:0) => Phosphatidylglycerol (ditetradecanoyl, n-C14:0) + Phosphate  (cytosol)
   Genes: WP_018988419.1

20. Phosphatidate phosphatase (n-C14:0) (PAPA140)
   H2O + 1,2-ditetradecanoyl-sn-glycerol 3-phosphate => 1,2-Diacyl-sn-glycerol (ditetradecanoyl, n-C14:0) + Phosphate  (cytosol)

21. Diacylglycerol kinase (n-C14:0) (DAGK140)
   1,2-Diacyl-sn-glycerol (ditetradecanoyl, n-C14:0) + ATP => ADP + H+ + 1,2-ditetradecanoyl-sn-glycerol 3-phosphate  (cytosol)
   Genes: WP_018988042.1

22. Acylphosphatase (C14:0) (APH140)
   H2O + Tetradecanoyl-phosphate (n-C14:0) => 2 H+ + Phosphate + Tetradecanoate (n-C14:0)  (cytosol)
   Genes: WP_018990754.1

23. 2-acyl-glycerophospho-ethanolamine acyltransferase (n-C14:0) (2AGPEAT140)
   2-Acyl-sn-glycero-3-phosphoethanolamine (n-C14:0) + ATP + Tetradecanoate (n-C14:0) => AMP + Phosphatidylethanolamine (ditetradecanoyl, n-C14:0) + Diphosphate  (cytosol)
   Genes: WP_018988037.1 or WP_018989409.1 or WP_018989410.1

24. 2-acyl-glycerophospho-glycerol acyltransferase (n-C14:0) (2AGPGAT140)
   2-Acyl-sn-glycero-3-phosphoglycerol (n-C14:0) + ATP + Tetradecanoate (n-C14:0) => AMP + Phosphatidylglycerol (ditetradecanoyl, n-C14:0) + Diphosphate  (cytosol)
   Genes: WP_018988037.1 or WP_018989409.1 or WP_018989410.1

25. Acyl-(acyl carrier protein):phosphate acyltransferase (C14:1) (ACPPAT141)
   H+ + Phosphate + Cis-tetradec-7-enoyl-[acyl-carrier protein] (n-C14:1) => Acyl carrier protein + Tetradecanoyl-phosphate (n-C14:1)  (cytosol)
   Genes: WP_026296271.1 or (WP_004255952.1 and WP_026296271.1)

26. Acyl-phosphate:glycerol-3-phosphate acyltransferase (C14:1) (APG3PAT141)
   Glycerol 3-phosphate + Tetradecanoyl-phosphate (n-C14:1) => 1-tetradec-7-enoyl-sn-glycerol 3-phosphate + H+ + Phosphate  (cytosol)
   Genes: WP_018990774.1

27. 1-tetradec-7-enoyl-sn-glycerol 3-phosphate O-acyltransferase (n-C14:1) (AGPAT141), EC 2.3.1.51
   1-tetradec-7-enoyl-sn-glycerol 3-phosphate + Cis-tetradec-7-enoyl-[acyl-carrier protein] (n-C14:1) => Acyl carrier protein + 1,2-ditetradec-7-enoyl-sn-glycerol 3-phosphate  (cytosol)
   Genes: WP_018988037.1 or WP_018989123.1

28. CDP-diacylglycerol synthetase (n-C14:1) (DASYN141), EC 2.7.7.41
   CTP + H+ + 1,2-ditetradec-7-enoyl-sn-glycerol 3-phosphate => CDP-1,2-ditetradec-7-enoylglycerol + Diphosphate  (cytosol)
   Genes: WP_018992033.1

29. Phosphatidylglycerol synthase (n-C14:1) (PGSA141)
   CDP-1,2-ditetradec-7-enoylglycerol + Glycerol 3-phosphate => CMP + H+ + Phosphatidylglycerophosphate (ditetradec-7-enoyl, n-C14:1)  (cytosol)
   Genes: WP_018988298.1

30. Phosphatidylglycerol phosphate phosphatase (n-C14:1) (PGPP141)
   H2O + Phosphatidylglycerophosphate (ditetradec-7-enoyl, n-C14:1) => Phosphatidylglycerol (ditetradec-7-enoyl, n-C14:1) + Phosphate  (cytosol)
   Genes: WP_018988419.1

31. Phosphatidate phosphatase (n-C14:1) (PAPA141)
   H2O + 1,2-ditetradec-7-enoyl-sn-glycerol 3-phosphate => 1,2-Diacyl-sn-glycerol (ditetradec-7-enoyl, n-C14:1) + Phosphate  (cytosol)

32. Diacylglycerol kinase (n-C14:1) (DAGK141)
   1,2-Diacyl-sn-glycerol (ditetradec-7-enoyl, n-C14:1) + ATP => ADP + H+ + 1,2-ditetradec-7-enoyl-sn-glycerol 3-phosphate  (cytosol)
   Genes: WP_018988042.1

33. Acylphosphatase (C14:1) (APH141)
   H2O + Tetradecanoyl-phosphate (n-C14:1) => 2 H+ + Phosphate + Tetradecenoate (n-C14:1)  (cytosol)
   Genes: WP_018990754.1

34. 2-acyl-glycerophospho-ethanolamine acyltransferase (n-C14:1) (2AGPEAT141)
   2-Acyl-sn-glycero-3-phosphoethanolamine (n-C14:1) + ATP + Tetradecenoate (n-C14:1) => AMP + Phosphatidylethanolamine (ditetradec-7-enoyl, n-C14:1) + Diphosphate  (cytosol)
   Genes: WP_018988037.1 or WP_018989409.1 or WP_018989410.1

35. 2-acyl-glycerophospho-glycerol acyltransferase (n-C14:1) (2AGPGAT141)
   2-Acyl-sn-glycero-3-phosphoglycerol (n-C14:1) + ATP + Tetradecenoate (n-C14:1) => AMP + Phosphatidylglycerol (ditetradec-7-enoyl, n-C14:1) + Diphosphate  (cytosol)
   Genes: WP_018988037.1 or WP_018989409.1 or WP_018989410.1

36. Acyl-(acyl carrier protein):phosphate acyltransferase (C16:0) (ACPPAT160)
   H+ + Palmitoyl-ACP (n-C16:0ACP) + Phosphate => Acyl carrier protein + Hexadecanoyl-phosphate (n-C16:0)  (cytosol)
   Genes: WP_026296271.1 or (WP_004255952.1 and WP_026296271.1)

37. Acyl-phosphate:glycerol-3-phosphate acyltransferase (C16:0) (APG3PAT160)
   Glycerol 3-phosphate + Hexadecanoyl-phosphate (n-C16:0) => 1-hexadecanoyl-sn-glycerol 3-phosphate + H+ + Phosphate  (cytosol)
   Genes: WP_018990774.1

38. 1-hexadecanoyl-sn-glycerol 3-phosphate O-acyltransferase (n-C16:0) (AGPAT160), EC 2.3.1.51
   1-hexadecanoyl-sn-glycerol 3-phosphate + Palmitoyl-ACP (n-C16:0ACP) => Acyl carrier protein + 1,2-dihexadecanoyl-sn-glycerol 3-phosphate  (cytosol)
   Genes: WP_018988037.1 or WP_018989123.1

39. CDP-diacylglycerol synthetase (n-C16:0) (DASYN160), EC 2.7.7.41
   CTP + H+ + 1,2-dihexadecanoyl-sn-glycerol 3-phosphate => CDP-1,2-dihexadecanoylglycerol + Diphosphate  (cytosol)
   Genes: WP_018992033.1

40. CDPPT160
   CDP-1,2-dihexadecanoylglycerol + Myo-Inositol => CMP + H+ + Phosphatidyl 1D myo inositol  (cytosol)

41. Phosphatidylglycerol synthase (n-C16:0) (PGSA160), EC 2.7.8.5
   CDP-1,2-dihexadecanoylglycerol + Glycerol 3-phosphate => CMP + H+ + Phosphatidylglycerophosphate (dihexadecanoyl, n-C16:0)  (cytosol)
   Genes: WP_018988298.1 or WP_018992311.1

42. Phosphatidylglycerol phosphate phosphatase (n-C16:0) (PGPP160), EC 3.1.3.27
   H2O + Phosphatidylglycerophosphate (dihexadecanoyl, n-C16:0) => Phosphatidylglycerol (dihexadecanoyl, n-C16:0) + Phosphate  (cytosol)
   Genes: WP_018988419.1

43. Phosphatidylserine syntase (n-C16:0) (PSSA160), EC 2.7.8.8
   CDP-1,2-dihexadecanoylglycerol + L-Serine => CMP + H+ + Phosphatidylserine (dihexadecanoyl, n-C16:0)  (cytosol)
   Genes: WP_018988852.1

44. Phosphatidylserine decarboxylase (n-C16:0) (PSD160), EC 4.1.1.65
   H+ + Phosphatidylserine (dihexadecanoyl, n-C16:0) => CO2 + Phosphatidylethanolamine (dihexadecanoyl, n-C16:0)  (cytosol)
   Genes: WP_018988851.1

45. Acylphosphatase (C16:0) (APH160)
   H2O + Hexadecanoyl-phosphate (n-C16:0) => 2 H+ + Hexadecanoate (n-C16:0) + Phosphate  (cytosol)
   Genes: WP_018990754.1

46. 2-acyl-glycerophospho-ethanolamine acyltransferase (n-C16:0) (2AGPEAT160), EC 2.3.1.40
   2-Acyl-sn-glycero-3-phosphoethanolamine (n-C16:0) + ATP + Hexadecanoate (n-C16:0) => AMP + Phosphatidylethanolamine (dihexadecanoyl, n-C16:0) + Diphosphate  (cytosol)
   Genes: WP_018988037.1 or WP_018989409.1 or WP_018989410.1

47. 2-acyl-glycerophospho-glycerol acyltransferase (n-C16:0) (2AGPGAT160)
   2-Acyl-sn-glycero-3-phosphoglycerol (n-C16:0) + ATP + Hexadecanoate (n-C16:0) => AMP + Phosphatidylglycerol (dihexadecanoyl, n-C16:0) + Diphosphate  (cytosol)
   Genes: WP_018988037.1 or WP_018989409.1 or WP_018989410.1

48. Acyl-(acyl carrier protein):phosphate acyltransferase (C16:1) (ACPPAT161)
   H+ + Cis-hexadec-9-enoyl-[acyl-carrier protein] (n-C16:1) + Phosphate => Acyl carrier protein + Hexadecanoyl-phosphate (n-C16:1)  (cytosol)
   Genes: WP_026296271.1 or (WP_004255952.1 and WP_026296271.1)

49. Acyl-phosphate:glycerol-3-phosphate acyltransferase (C16:1) (APG3PAT161)
   Glycerol 3-phosphate + Hexadecanoyl-phosphate (n-C16:1) => 1-hexadec-9-enoyl-sn-glycerol 3-phosphate + H+ + Phosphate  (cytosol)
   Genes: WP_018990774.1

50. 1-hexadec-7-enoyl-sn-glycerol 3-phosphate O-acyltransferase (n-C16:1) (AGPAT161), EC 2.3.1.51
   1-hexadec-9-enoyl-sn-glycerol 3-phosphate + Cis-hexadec-9-enoyl-[acyl-carrier protein] (n-C16:1) => Acyl carrier protein + 1,2-dihexadec-9-enoyl-sn-glycerol 3-phosphate  (cytosol)
   Genes: WP_018988037.1 or WP_018989123.1

51. CDP-diacylglycerol synthetase (n-C16:1) (DASYN161), EC 2.7.7.41
   CTP + H+ + 1,2-dihexadec-9-enoyl-sn-glycerol 3-phosphate => CDP-1,2-dihexadec-9-enoylglycerol + Diphosphate  (cytosol)
   Genes: WP_018992033.1

52. Phosphatidylglycerol synthase (n-C16:1) (PGSA161), EC 2.7.8.5
   CDP-1,2-dihexadec-9-enoylglycerol + Glycerol 3-phosphate => CMP + H+ + Phosphatidylglycerophosphate (dihexadec-9-enoyl, n-C16:1)  (cytosol)
   Genes: WP_018988298.1 or WP_018992311.1

53. Phosphatidylglycerol phosphate phosphatase (n-C16:1) (PGPP161), EC 3.1.3.27
   H2O + Phosphatidylglycerophosphate (dihexadec-9-enoyl, n-C16:1) => Phosphatidylglycerol (dihexadec-9-enoyl, n-C16:1) + Phosphate  (cytosol)
   Genes: WP_018988419.1

54. Phosphatidylserine syntase (n-C16:1) (PSSA161), EC 2.7.8.8
   CDP-1,2-dihexadec-9-enoylglycerol + L-Serine => CMP + H+ + Phosphatidylserine (dihexadec-9-enoyl, n-C16:1)  (cytosol)
   Genes: WP_018988852.1

55. Phosphatidylserine decarboxylase (n-C16:1) (PSD161), EC 4.1.1.65
   H+ + Phosphatidylserine (dihexadec-9-enoyl, n-C16:1) => CO2 + Phosphatidylethanolamine (dihexadec-9enoyl, n-C16:1)  (cytosol)
   Genes: WP_018988851.1

56. Acylphosphatase (C16:1) (APH161)
   H2O + Hexadecanoyl-phosphate (n-C16:1) => 2 H+ + Hexadecenoate (n-C16:1) + Phosphate  (cytosol)
   Genes: WP_018990754.1

57. 2-acyl-glycerophospho-ethanolamine acyltransferase (n-C16:1) (2AGPEAT161)
   2-Acyl-sn-glycero-3-phosphoethanolamine (n-C16:1) + ATP + Hexadecenoate (n-C16:1) => AMP + Phosphatidylethanolamine (dihexadec-9enoyl, n-C16:1) + Diphosphate  (cytosol)
   Genes: WP_018988037.1 or WP_018989409.1 or WP_018989410.1

58. 2-acyl-glycerophospho-glycerol acyltransferase (n-C16:1) (2AGPGAT161)
   2-Acyl-sn-glycero-3-phosphoglycerol (n-C16:1) + ATP + Hexadecenoate (n-C16:1) => AMP + Phosphatidylglycerol (dihexadec-9-enoyl, n-C16:1) + Diphosphate  (cytosol)
   Genes: WP_018988037.1 or WP_018989409.1 or WP_018989410.1

59. Acyl-(acyl carrier protein):phosphate acyltransferase (C18:0) (ACPPAT180)
   H+ + Octadecanoyl-ACP (n-C18:0ACP) + Phosphate => Acyl carrier protein + Octadecanoyl-phosphate (n-C18:0)  (cytosol)
   Genes: WP_026296271.1 or (WP_004255952.1 and WP_026296271.1)

60. Acyl-phosphate:glycerol-3-phosphate acyltransferase (C18:0) (APG3PAT180)
   Glycerol 3-phosphate + Octadecanoyl-phosphate (n-C18:0) => 1-octadecanoyl-sn-glycerol 3-phosphate + H+ + Phosphate  (cytosol)
   Genes: WP_018990774.1

61. 1-octadecanoyl-sn-glycerol 3-phosphate O-acyltransferase (n-C18:0) (AGPAT180), EC 2.3.1.51
   1-octadecanoyl-sn-glycerol 3-phosphate + Octadecanoyl-ACP (n-C18:0ACP) => Acyl carrier protein + 1,2-dioctadecanoyl-sn-glycerol 3-phosphate  (cytosol)
   Genes: WP_018988037.1 or WP_018989123.1

62. CDP-diacylglycerol synthetase (n-C18:0) (DASYN180), EC 2.7.7.41
   CTP + H+ + 1,2-dioctadecanoyl-sn-glycerol 3-phosphate => CDP-1,2-dioctadecanoylglycerol + Diphosphate  (cytosol)
   Genes: WP_018992033.1

63. Phosphatidylglycerol synthase (n-C18:0) (PGSA180), EC 2.7.8.5
   CDP-1,2-dioctadecanoylglycerol + Glycerol 3-phosphate => CMP + H+ + Phosphatidylglycerophosphate (dioctadecanoyl, n-C18:0)  (cytosol)
   Genes: WP_018988298.1 or WP_018992311.1

64. Phosphatidylglycerol phosphate phosphatase (n-C18:0) (PGPP180), EC 3.1.3.27
   H2O + Phosphatidylglycerophosphate (dioctadecanoyl, n-C18:0) => Phosphatidylglycerol (dioctadecanoyl, n-C18:0) + Phosphate  (cytosol)
   Genes: WP_018988419.1

65. Phosphatidylserine syntase (n-C18:0) (PSSA180), EC 2.7.8.8
   CDP-1,2-dioctadecanoylglycerol + L-Serine => CMP + H+ + Phosphatidylserine (dioctadecanoyl, n-C18:0)  (cytosol)
   Genes: WP_018988852.1

66. Phosphatidylserine decarboxylase (n-C18:0) (PSD180), EC 4.1.1.65
   H+ + Phosphatidylserine (dioctadecanoyl, n-C18:0) => CO2 + Phosphatidylethanolamine (dioctadecanoyl, n-C18:0)  (cytosol)
   Genes: WP_018988851.1

67. Phosphatidate phosphatase (n-C18:0) (PAPA180)
   H2O + 1,2-dioctadecanoyl-sn-glycerol 3-phosphate => 1,2-Diacyl-sn-glycerol (dioctadecanoyl, n-C18:0) + Phosphate  (cytosol)

68. Diacylglycerol kinase (n-C18:0) (DAGK180)
   1,2-Diacyl-sn-glycerol (dioctadecanoyl, n-C18:0) + ATP => ADP + H+ + 1,2-dioctadecanoyl-sn-glycerol 3-phosphate  (cytosol)
   Genes: WP_018988042.1

69. Acylphosphatase (C18:0) (APH180)
   H2O + Octadecanoyl-phosphate (n-C18:0) => 2 H+ + Octadecanoate (n-C18:0) + Phosphate  (cytosol)
   Genes: WP_018990754.1

70. 2-acyl-glycerophospho-ethanolamine acyltransferase (n-C18:0) (2AGPEAT180), EC 2.3.1.40
   2-Acyl-sn-glycero-3-phosphoethanolamine (n-C18:0) + ATP + Octadecanoate (n-C18:0) => AMP + Phosphatidylethanolamine (dioctadecanoyl, n-C18:0) + Diphosphate  (cytosol)
   Genes: WP_018988037.1 or WP_018989409.1 or WP_018989410.1

71. 2-acyl-glycerophospho-glycerol acyltransferase (n-C18:0) (2AGPGAT180)
   2-Acyl-sn-glycero-3-phosphoglycerol (n-C18:0) + ATP + Octadecanoate (n-C18:0) => AMP + Phosphatidylglycerol (dioctadecanoyl, n-C18:0) + Diphosphate  (cytosol)
   Genes: WP_018988037.1 or WP_018989409.1 or WP_018989410.1

72. Acyl-(acyl carrier protein):phosphate acyltransferase (C18:1) (ACPPAT181)
   H+ + Cis-octadec-11-enoyl-[acyl-carrier protein] (n-C18:1) + Phosphate => Acyl carrier protein + Octadecanoyl-phosphate (n-C18:1)  (cytosol)
   Genes: WP_026296271.1 or (WP_004255952.1 and WP_026296271.1)

73. Acyl-phosphate:glycerol-3-phosphate acyltransferase (C18:1) (APG3PAT181)
   Glycerol 3-phosphate + Octadecanoyl-phosphate (n-C18:1) => 1-octadec-11-enoyl-sn-glycerol 3-phosphate + H+ + Phosphate  (cytosol)
   Genes: WP_018990774.1

74. 1-octadec-7-enoyl-sn-glycerol 3-phosphate O-acyltransferase (n-C18:1) (AGPAT181), EC 2.3.1.51
   1-octadec-11-enoyl-sn-glycerol 3-phosphate + Cis-octadec-11-enoyl-[acyl-carrier protein] (n-C18:1) => Acyl carrier protein + 1,2-dioctadec-11-enoyl-sn-glycerol 3-phosphate  (cytosol)
   Genes: WP_018988037.1 or WP_018989123.1

75. CDP-diacylglycerol synthetase (n-C18:1) (DASYN181), EC 2.7.7.41
   CTP + H+ + 1,2-dioctadec-11-enoyl-sn-glycerol 3-phosphate => CDP-1,2-dioctadec-11-enoylglycerol + Diphosphate  (cytosol)
   Genes: WP_018992033.1

76. Phosphatidylglycerol synthase (n-C18:1) (PGSA181), EC 2.7.8.5
   CDP-1,2-dioctadec-11-enoylglycerol + Glycerol 3-phosphate => CMP + H+ + Phosphatidylglycerophosphate (dioctadec-11-enoyl, n-C18:1)  (cytosol)
   Genes: WP_018988298.1 or WP_018992311.1

77. Phosphatidylglycerol phosphate phosphatase (n-C18:1) (PGPP181), EC 3.1.3.27
   H2O + Phosphatidylglycerophosphate (dioctadec-11-enoyl, n-C18:1) => Phosphatidylglycerol (dioctadec-11-enoyl, n-C18:1) + Phosphate  (cytosol)
   Genes: WP_018988419.1

78. Phosphatidylserine syntase (n-C18:1) (PSSA181), EC 2.7.8.8
   CDP-1,2-dioctadec-11-enoylglycerol + L-Serine => CMP + H+ + Phosphatidylserine (dioctadec-11-enoyl, n-C18:1)  (cytosol)
   Genes: WP_018988852.1

79. Phosphatidylserine decarboxylase (n-C18:1) (PSD181), EC 4.1.1.65
   H+ + Phosphatidylserine (dioctadec-11-enoyl, n-C18:1) => CO2 + Phosphatidylethanolamine (dioctadec-11-enoyl, n-C18:1)  (cytosol)
   Genes: WP_018988851.1

80. Phosphatidate phosphatase (n-C18:1) (PAPA181)
   H2O + 1,2-dioctadec-11-enoyl-sn-glycerol 3-phosphate => 1,2-Diacyl-sn-glycerol (dioctadec-11-enoyl, n-C18:1) + Phosphate  (cytosol)

81. Diacylglycerol kinase (n-C18:1) (DAGK181)
   1,2-Diacyl-sn-glycerol (dioctadec-11-enoyl, n-C18:1) + ATP => ADP + H+ + 1,2-dioctadec-11-enoyl-sn-glycerol 3-phosphate  (cytosol)
   Genes: WP_018988042.1

82. Acylphosphatase (C18:1) (APH181)
   H2O + Octadecanoyl-phosphate (n-C18:1) => 2 H+ + Octadecenoate (n-C18:1) + Phosphate  (cytosol)
   Genes: WP_018990754.1

83. 2-acyl-glycerophospho-ethanolamine acyltransferase (n-C18:1) (2AGPEAT181)
   2-Acyl-sn-glycero-3-phosphoethanolamine (n-C18:1) + ATP + Octadecenoate (n-C18:1) => AMP + Phosphatidylethanolamine (dioctadec-11-enoyl, n-C18:1) + Diphosphate  (cytosol)
   Genes: WP_018988037.1 or WP_018989409.1 or WP_018989410.1

84. 2-acyl-glycerophospho-glycerol acyltransferase (n-C18:1) (2AGPGAT181)
   2-Acyl-sn-glycero-3-phosphoglycerol (n-C18:1) + ATP + Octadecenoate (n-C18:1) => AMP + Phosphatidylglycerol (dioctadec-11-enoyl, n-C18:1) + Diphosphate  (cytosol)
   Genes: WP_018988037.1 or WP_018989409.1 or WP_018989410.1

85. Diacylglycerol kinase (n-C16:0) (DAGK160), EC 2.7.1.107
   1,2-Diacyl-sn-glycerol (dihexadecanoyl, n-C16:0) + ATP => ADP + H+ + 1,2-dihexadecanoyl-sn-glycerol 3-phosphate  (cytosol)
   Genes: WP_018988042.1

86. Diacylglycerol kinase (n-C16:1) (DAGK161)
   1,2-Diacyl-sn-glycerol (dihexadec-9-enoyl, n-C16:1) + ATP => ADP + H+ + 1,2-dihexadec-9-enoyl-sn-glycerol 3-phosphate  (cytosol)
   Genes: WP_018988042.1

87. Lysophospholipase L2 (2-acylglycerophosphoethanolamine, n-C12:0) (LPLIPAL2E120)
   2-Acyl-sn-glycero-3-phosphoethanolamine (n-C12:0) + H2O => Dodecanoate (n-C12:0) + Sn-Glycero-3-phosphoethanolamine + H+  (cytosol)

88. Glycerophosphodiester phosphodiesterase (Glycerophosphoethanolamine) (GPDDA2), EC 3.1.4.46
   Sn-Glycero-3-phosphoethanolamine + H2O => Ethanolamine + Glycerol 3-phosphate + H+  (cytosol)
   Genes: WP_018990906.1

89. Glycerol-3-phosphate acyltransferase (C12:0) (G3PAT120), EC 2.3.1.15
   Dodecanoyl-ACP (n-C12:0ACP) + Glycerol 3-phosphate => 1-dodecanoyl-sn-glycerol 3-phosphate + Acyl carrier protein  (cytosol)
   Genes: WP_026296271.1

90. Glycerol-3-phosphate acyltransferase (C14:0) (G3PAT140), EC 2.3.1.15
   Glycerol 3-phosphate + Myristoyl-ACP (n-C14:0ACP) => 1-tetradecanoyl-sn-glycerol 3-phosphate + Acyl carrier protein  (cytosol)
   Genes: WP_026296271.1

91. Glycerol-3-phosphate acyltransferase (C16:0) (G3PAT160), EC 2.3.1.15
   Glycerol 3-phosphate + Palmitoyl-ACP (n-C16:0ACP) => 1-hexadecanoyl-sn-glycerol 3-phosphate + Acyl carrier protein  (cytosol)
   Genes: WP_026296271.1

92. Glycerol-3-phosphate acyltransferase (C16:1) (G3PAT161), EC 2.3.1.15
   Glycerol 3-phosphate + Cis-hexadec-9-enoyl-[acyl-carrier protein] (n-C16:1) => 1-hexadec-9-enoyl-sn-glycerol 3-phosphate + Acyl carrier protein  (cytosol)
   Genes: WP_026296271.1

93. Glycerol-3-phosphate acyltransferase (C18:0) (G3PAT180), EC 2.3.1.15
   Glycerol 3-phosphate + Octadecanoyl-ACP (n-C18:0ACP) => 1-octadecanoyl-sn-glycerol 3-phosphate + Acyl carrier protein  (cytosol)
   Genes: WP_026296271.1

94. Glycerol-3-phosphate acyltransferase (C18:1) (G3PAT181), EC 2.3.1.15
   Glycerol 3-phosphate + Cis-octadec-11-enoyl-[acyl-carrier protein] (n-C18:1) => 1-octadec-11-enoyl-sn-glycerol 3-phosphate + Acyl carrier protein  (cytosol)
   Genes: WP_026296271.1

95. Glycerol-3-phosphate dehydrogenase (NAD) (G3PD1), EC 1.1.1.94
   Glycerol 3-phosphate + NAD+ <=> Dihydroxyacetone phosphate + H+ + NADH  (cytosol)
   Genes: WP_018988244.1 or WP_018992755.1

96. Glycerol-3-phosphate dehydrogenase (NADP) (G3PD2_1), EC 1.1.1.94
   Dihydroxyacetone phosphate + H+ + NADPH => Glycerol 3-phosphate + NADP+  (cytosol)
   Genes: WP_018988244.1

97. Phosphatidylglycerol phosphate phosphatase (periplasm, n-C14:0) (PGPP120pp), EC 3.1.3.27
   H2O + Phosphatidylglycerophosphate (didodecanoyl, n-C12:0) => Phosphatidylglycerol (didodecanoyl, n-C12:0) + Phosphate  (periplasm)
   Genes: WP_018988419.1

98. Cardiolipin synthase (periplasmic, n-C12:0) (CLPNS120pp)
   2 Phosphatidylglycerol (didodecanoyl, n-C12:0) <=> Cardiolipin (tetradodecanoyl, n-C12:0) + Glycerol  (periplasm)
   Genes: WP_018989190.1 or WP_018992503.1

99. Cardiolipin hydrolase (periplasm, n-C12:0) (CLPNH120pp)
   Cardiolipin (tetradodecanoyl, n-C12:0) + H2O => H+ + 1,2-didodecanoyl-sn-glycerol 3-phosphate + Phosphatidylglycerol (didodecanoyl, n-C12:0)  (periplasm)

100. Phospholipase A2 (phosphatidate, n-C12:0) (periplasm) (PLIPA2A120pp), EC 3.1.1.4
   H2O + 1,2-didodecanoyl-sn-glycerol 3-phosphate => 1-dodecanoyl-sn-glycerol 3-phosphate + Dodecanoate (n-C12:0) + H+  (periplasm)

101. Lysophospholipase L1 (2-acylglycerophosphotidate, n-C12:0) (periplasm) (LPLIPAL1A120pp), EC 3.1.1.5
   1-dodecanoyl-sn-glycerol 3-phosphate + H2O => Dodecanoate (n-C12:0) + Glycerol 3-phosphate + H+  (periplasm)
   Genes: WP_018989853.1

102. Phospholipase A1 (phosphatidylglycerol, n-C12:0) (periplasm) (PLIPA1G120pp)
   H2O + Phosphatidylglycerol (didodecanoyl, n-C12:0) => 2-Acyl-sn-glycero-3-phosphoglycerol (n-C12:0) + Dodecanoate (n-C12:0) + H+  (periplasm)

103. Cardiolipin synthase (periplasmic, n-C14:0) (CLPNS140pp)
   2 Phosphatidylglycerol (ditetradecanoyl, n-C14:0) <=> Cardiolipin (tetratetradecanoyl, n-C14:0) + Glycerol  (periplasm)
   Genes: WP_018989190.1 or WP_018992503.1

104. Cardiolipin hydrolase (periplasm, n-C14:0) (CLPNH140pp)
   Cardiolipin (tetratetradecanoyl, n-C14:0) + H2O => H+ + 1,2-ditetradecanoyl-sn-glycerol 3-phosphate + Phosphatidylglycerol (ditetradecanoyl, n-C14:0)  (periplasm)

105. Phospholipase A2 (phosphatidate, n-C14:0) (periplasm) (PLIPA2A140pp), EC 3.1.1.4
   H2O + 1,2-ditetradecanoyl-sn-glycerol 3-phosphate => 1-tetradecanoyl-sn-glycerol 3-phosphate + H+ + Tetradecanoate (n-C14:0)  (periplasm)

106. Lysophospholipase L1 (2-acylglycerophosphotidate, n-C14:0) (periplasm) (LPLIPAL1A140pp), EC 3.1.1.5
   1-tetradecanoyl-sn-glycerol 3-phosphate + H2O => Glycerol 3-phosphate + H+ + Tetradecanoate (n-C14:0)  (periplasm)
   Genes: WP_018989853.1

107. Phospholipase A1 (phosphatidylglycerol, n-C14:0) (periplasm) (PLIPA1G140pp)
   H2O + Phosphatidylglycerol (ditetradecanoyl, n-C14:0) => 2-Acyl-sn-glycero-3-phosphoglycerol (n-C14:0) + H+ + Tetradecanoate (n-C14:0)  (periplasm)

108. Cardiolipin synthase (periplasmic, n-C14:1) (CLPNS141pp)
   2 Phosphatidylglycerol (ditetradec-7-enoyl, n-C14:1) <=> Cardiolipin (tetratetradec-7-enoyl, n-C14:1) + Glycerol  (periplasm)
   Genes: WP_018989190.1 or WP_018992503.1

109. Cardiolipin hydrolase (periplasm, n-C14:1) (CLPNH141pp)
   Cardiolipin (tetratetradec-7-enoyl, n-C14:1) + H2O => H+ + 1,2-ditetradec-7-enoyl-sn-glycerol 3-phosphate + Phosphatidylglycerol (ditetradec-7-enoyl, n-C14:1)  (periplasm)

110. Phospholipase A2 (phosphatidate, n-C14:1) (periplasm) (PLIPA2A141pp), EC 3.1.1.4
   H2O + 1,2-ditetradec-7-enoyl-sn-glycerol 3-phosphate => 1-tetradec-7-enoyl-sn-glycerol 3-phosphate + H+ + Tetradecenoate (n-C14:1)  (periplasm)

111. Lysophospholipase L1 (2-acylglycerophosphotidate, n-C14:1) (periplasm) (LPLIPAL1A141pp), EC 3.1.1.5
   1-tetradec-7-enoyl-sn-glycerol 3-phosphate + H2O => Glycerol 3-phosphate + H+ + Tetradecenoate (n-C14:1)  (periplasm)
   Genes: WP_018989853.1

112. Phospholipase A1 (phosphatidylglycerol, n-C14:1) (periplasm) (PLIPA1G141pp)
   H2O + Phosphatidylglycerol (ditetradec-7-enoyl, n-C14:1) => 2-Acyl-sn-glycero-3-phosphoglycerol (n-C14:1) + H+ + Tetradecenoate (n-C14:1)  (periplasm)

113. Cardiolipin synthase (periplasmic, n-C16:0) (CLPNS160pp)
   2 Phosphatidylglycerol (dihexadecanoyl, n-C16:0) <=> Cardiolipin (tetrahexadecanoyl, n-C16:0) + Glycerol  (periplasm)
   Genes: WP_018989190.1 or WP_018992503.1

114. Cardiolipin hydrolase (periplasm, n-C16:0) (CLPNH160pp)
   Cardiolipin (tetrahexadecanoyl, n-C16:0) + H2O => H+ + 1,2-dihexadecanoyl-sn-glycerol 3-phosphate + Phosphatidylglycerol (dihexadecanoyl, n-C16:0)  (periplasm)

115. Phospholipase A2 (phosphatidate, n-C16:0) (periplasm) (PLIPA2A160pp), EC 3.1.1.4
   H2O + 1,2-dihexadecanoyl-sn-glycerol 3-phosphate => 1-hexadecanoyl-sn-glycerol 3-phosphate + H+ + Hexadecanoate (n-C16:0)  (periplasm)

116. Lysophospholipase L1 (2-acylglycerophosphotidate, n-C16:0) (periplasm) (LPLIPAL1A160pp), EC 3.1.1.5
   1-hexadecanoyl-sn-glycerol 3-phosphate + H2O => Glycerol 3-phosphate + H+ + Hexadecanoate (n-C16:0)  (periplasm)
   Genes: WP_018989853.1

117. Phospholipase A1 (phosphatidylglycerol, n-C16:0) (periplasm) (PLIPA1G160pp)
   H2O + Phosphatidylglycerol (dihexadecanoyl, n-C16:0) => 2-Acyl-sn-glycero-3-phosphoglycerol (n-C16:0) + H+ + Hexadecanoate (n-C16:0)  (periplasm)

118. Cardiolipin synthase (periplasmic, n-C16:1) (CLPNS161pp)
   2 Phosphatidylglycerol (dihexadec-9-enoyl, n-C16:1) <=> Cardiolipin (tetrahexadec-9-enoyl, n-C16:1) + Glycerol  (periplasm)
   Genes: WP_018989190.1 or WP_018992503.1

119. Cardiolipin hydrolase (periplasm, n-C16:1) (CLPNH161pp)
   Cardiolipin (tetrahexadec-9-enoyl, n-C16:1) + H2O => H+ + 1,2-dihexadec-9-enoyl-sn-glycerol 3-phosphate + Phosphatidylglycerol (dihexadec-9-enoyl, n-C16:1)  (periplasm)

120. Phospholipase A2 (phosphatidate, n-C16:1) (periplasm) (PLIPA2A161pp)
   H2O + 1,2-dihexadec-9-enoyl-sn-glycerol 3-phosphate => 1-hexadec-9-enoyl-sn-glycerol 3-phosphate + H+ + Hexadecenoate (n-C16:1)  (periplasm)

121. Lysophospholipase L1 (2-acylglycerophosphotidate, n-C16:1) (periplasm) (LPLIPAL1A161pp)
   1-hexadec-9-enoyl-sn-glycerol 3-phosphate + H2O => Glycerol 3-phosphate + H+ + Hexadecenoate (n-C16:1)  (periplasm)
   Genes: WP_018989853.1

122. Phospholipase A1 (phosphatidylglycerol, n-C16:1) (periplasm) (PLIPA1G161pp)
   H2O + Phosphatidylglycerol (dihexadec-9-enoyl, n-C16:1) => 2-Acyl-sn-glycero-3-phosphoglycerol (n-C16:1) + H+ + Hexadecenoate (n-C16:1)  (periplasm)

123. Cardiolipin synthase (periplasmic, n-C18:0) (CLPNS180pp)
   2 Phosphatidylglycerol (dioctadecanoyl, n-C18:0) <=> Cardiolipin (tetraoctadecanoyl, n-C18:0) + Glycerol  (periplasm)
   Genes: WP_018989190.1 or WP_018992503.1

124. Cardiolipin hydrolase (periplasm, n-C18:0) (CLPNH180pp)
   Cardiolipin (tetraoctadecanoyl, n-C18:0) + H2O => H+ + 1,2-dioctadecanoyl-sn-glycerol 3-phosphate + Phosphatidylglycerol (dioctadecanoyl, n-C18:0)  (periplasm)

125. Phospholipase A2 (phosphatidate, n-C18:0) (periplasm) (PLIPA2A180pp), EC 3.1.1.4
   H2O + 1,2-dioctadecanoyl-sn-glycerol 3-phosphate => 1-octadecanoyl-sn-glycerol 3-phosphate + H+ + Octadecanoate (n-C18:0)  (periplasm)

126. Lysophospholipase L1 (2-acylglycerophosphotidate, n-C18:0) (periplasm) (LPLIPAL1A180pp), EC 3.1.1.5
   1-octadecanoyl-sn-glycerol 3-phosphate + H2O => Glycerol 3-phosphate + H+ + Octadecanoate (n-C18:0)  (periplasm)
   Genes: WP_018989853.1

127. Phospholipase A1 (phosphatidylglycerol, n-C18:0) (periplasm) (PLIPA1G180pp)
   H2O + Phosphatidylglycerol (dioctadecanoyl, n-C18:0) => 2-Acyl-sn-glycero-3-phosphoglycerol (n-C18:0) + H+ + Octadecanoate (n-C18:0)  (periplasm)

128. Cardiolipin synthase (periplasmic, n-C18:1) (CLPNS181pp)
   2 Phosphatidylglycerol (dioctadec-11-enoyl, n-C18:1) <=> Cardiolipin (tetraoctadec-11-enoyl, n-C18:1) + Glycerol  (periplasm)
   Genes: WP_018989190.1 or WP_018992503.1

129. Cardiolipin hydrolase (periplasm, n-C18:1) (CLPNH181pp)
   Cardiolipin (tetraoctadec-11-enoyl, n-C18:1) + H2O => H+ + 1,2-dioctadec-11-enoyl-sn-glycerol 3-phosphate + Phosphatidylglycerol (dioctadec-11-enoyl, n-C18:1)  (periplasm)

130. Phospholipase A2 (phosphatidate, n-C18:1) (periplasm) (PLIPA2A181pp)
   H2O + 1,2-dioctadec-11-enoyl-sn-glycerol 3-phosphate => 1-octadec-11-enoyl-sn-glycerol 3-phosphate + H+ + Octadecenoate (n-C18:1)  (periplasm)

131. Lysophospholipase L1 (2-acylglycerophosphotidate, n-C18:1) (periplasm) (LPLIPAL1A181pp)
   1-octadec-11-enoyl-sn-glycerol 3-phosphate + H2O => Glycerol 3-phosphate + H+ + Octadecenoate (n-C18:1)  (periplasm)
   Genes: WP_018989853.1

132. Phospholipase A1 (phosphatidylglycerol, n-C18:1) (periplasm) (PLIPA1G181pp)
   H2O + Phosphatidylglycerol (dioctadec-11-enoyl, n-C18:1) => 2-Acyl-sn-glycero-3-phosphoglycerol (n-C18:1) + H+ + Octadecenoate (n-C18:1)  (periplasm)

133. Phosphatidylglycerol phosphate phosphatase (periplasm, n-C14:0) (PGPP140pp)
   H2O + Phosphatidylglycerophosphate (ditetradecanoyl, n-C14:0) => Phosphatidylglycerol (ditetradecanoyl, n-C14:0) + Phosphate  (periplasm)
   Genes: WP_018988419.1

134. Phosphatidylglycerol phosphate phosphatase (periplasm, n-C14:1) (PGPP141pp)
   H2O + Phosphatidylglycerophosphate (ditetradec-7-enoyl, n-C14:1) => Phosphatidylglycerol (ditetradec-7-enoyl, n-C14:1) + Phosphate  (periplasm)
   Genes: WP_018988419.1

135. Phosphatidylglycerol phosphate phosphatase (periplasm, n-C16:0) (PGPP160pp), EC 3.1.3.27
   H2O + Phosphatidylglycerophosphate (dihexadecanoyl, n-C16:0) => Phosphatidylglycerol (dihexadecanoyl, n-C16:0) + Phosphate  (periplasm)
   Genes: WP_018988419.1

136. Phosphatidylglycerol phosphate phosphatase (periplasm, n-C16:1) (PGPP161pp), EC 3.1.3.27
   H2O + Phosphatidylglycerophosphate (dihexadec-9-enoyl, n-C16:1) => Phosphatidylglycerol (dihexadec-9-enoyl, n-C16:1) + Phosphate  (periplasm)
   Genes: WP_018988419.1

137. Phosphatidylglycerol phosphate phosphatase (periplasm, n-C18:0) (PGPP180pp), EC 3.1.3.27
   H2O + Phosphatidylglycerophosphate (dioctadecanoyl, n-C18:0) => Phosphatidylglycerol (dioctadecanoyl, n-C18:0) + Phosphate  (periplasm)
   Genes: WP_018988419.1

138. Phosphatidylglycerol phosphate phosphatase (periplasm, n-C18:1) (PGPP181pp), EC 3.1.3.27
   H2O + Phosphatidylglycerophosphate (dioctadec-11-enoyl, n-C18:1) => Phosphatidylglycerol (dioctadec-11-enoyl, n-C18:1) + Phosphate  (periplasm)
   Genes: WP_018988419.1

139. Phospholipase A1 (phosphatidylethanolamine, n-C12:0) (periplasm) (PLIPA1E120pp)
   H2O + Phosphatidylethanolamine (didodecanoyl, n-C12:0) => 2-Acyl-sn-glycero-3-phosphoethanolamine (n-C12:0) + Dodecanoate (n-C12:0) + H+  (periplasm)

140. Phospholipase A1 (phosphatidylethanolamine, n-C14:0) (periplasm) (PLIPA1E140pp)
   H2O + Phosphatidylethanolamine (ditetradecanoyl, n-C14:0) => 2-Acyl-sn-glycero-3-phosphoethanolamine (n-C14:0) + H+ + Tetradecanoate (n-C14:0)  (periplasm)

141. Phospholipase A1 (phosphatidylethanolamine, n-C14:1) (periplasm) (PLIPA1E141pp)
   H2O + Phosphatidylethanolamine (ditetradec-7-enoyl, n-C14:1) => 2-Acyl-sn-glycero-3-phosphoethanolamine (n-C14:1) + H+ + Tetradecenoate (n-C14:1)  (periplasm)

142. Phospholipase A1 (phosphatidylethanolamine, n-C16:0) (periplasm) (PLIPA1E160pp), EC 3.1.1.32
   H2O + Phosphatidylethanolamine (dihexadecanoyl, n-C16:0) => 2-Acyl-sn-glycero-3-phosphoethanolamine (n-C16:0) + H+ + Hexadecanoate (n-C16:0)  (periplasm)

143. Phospholipase A1 (phosphatidylethanolamine, n-C16:1) (periplasm) (PLIPA1E161pp)
   H2O + Phosphatidylethanolamine (dihexadec-9enoyl, n-C16:1) => 2-Acyl-sn-glycero-3-phosphoethanolamine (n-C16:1) + H+ + Hexadecenoate (n-C16:1)  (periplasm)

144. Phospholipase A1 (phosphatidylethanolamine, n-C18:0) (periplasm) (PLIPA1E180pp), EC 3.1.1.32
   H2O + Phosphatidylethanolamine (dioctadecanoyl, n-C18:0) => 2-Acyl-sn-glycero-3-phosphoethanolamine (n-C18:0) + H+ + Octadecanoate (n-C18:0)  (periplasm)

145. Phospholipase A1 (phosphatidylethanolamine, n-C18:1) (periplasm) (PLIPA1E181pp)
   H2O + Phosphatidylethanolamine (dioctadec-11-enoyl, n-C18:1) => 2-Acyl-sn-glycero-3-phosphoethanolamine (n-C18:1) + H+ + Octadecenoate (n-C18:1)  (periplasm)

146. Phospholipase A2 (phosphatidylethanolamine, n-C16:0) (periplasm) (PLIPA2E160pp)
   H2O + Phosphatidylethanolamine (dihexadecanoyl, n-C16:0) => 1-Acyl-sn-glycero-3-phosphoethanolamine (n-C16:0) + H+ + Hexadecanoate (n-C16:0)  (periplasm)

147. Lysophospholipase L1 (2-acylglycerophosphoethanolamine, n-C16:0) (periplasm) (LPLIPAL1E160pp)
   1-Acyl-sn-glycero-3-phosphoethanolamine (n-C16:0) + H2O => Sn-Glycero-3-phosphoethanolamine + H+ + Hexadecanoate (n-C16:0)  (periplasm)
   Genes: WP_018989853.1

148. Phospholipase A2 (phosphatidylethanolamine, n-C18:0) (periplasm) (PLIPA2E180pp)
   H2O + Phosphatidylethanolamine (dioctadecanoyl, n-C18:0) => 1-Acyl-sn-glycero-3-phosphoethanolamine (n-C18:0) + H+ + Octadecanoate (n-C18:0)  (periplasm)

149. Lysophospholipase L1 (2-acylglycerophosphoethanolamine, n-C18:0) (periplasm) (LPLIPAL1E180pp)
   1-Acyl-sn-glycero-3-phosphoethanolamine (n-C18:0) + H2O => Sn-Glycero-3-phosphoethanolamine + H+ + Octadecanoate (n-C18:0)  (periplasm)
   Genes: WP_018989853.1

150. Phospholipase A2 (phosphatidylethanolamine, n-C18:1) (periplasm) (PLIPA2E181pp)
   H2O + Phosphatidylethanolamine (dioctadec-11-enoyl, n-C18:1) => 1-Acyl-sn-glycero-3-phosphoethanolamine (n-C18:1) + H+ + Octadecenoate (n-C18:1)  (periplasm)

151. Lysophospholipase L1 (2-acylglycerophosphoethanolamine, n-C18:1) (periplasm) (LPLIPAL1E181pp)
   1-Acyl-sn-glycero-3-phosphoethanolamine (n-C18:1) + H2O => Sn-Glycero-3-phosphoethanolamine + H+ + Octadecenoate (n-C18:1)  (periplasm)
   Genes: WP_018989853.1